# Secondary metabolism > terpenoids > carotenoid biosynthesis > apocarotenoids > class-CCD4 carotenoid cleavage dioxygenase

Organism: Saccharum spontaneum
Source: MapMan bin assignment (PLAZA 5.0)

Genes assigned to this bin (2):
- Sspon.04G0005380-2B
- Sspon.04G0005380-3D

Identifier: 9.1.6.3.2
Parent bin: Secondary metabolism > terpenoids > carotenoid biosynthesis > apocarotenoids
